A KEGG organism pathway
Organism: Marinibacterium sp. SX1 (Prokaryotes > Bacteria > Alphaproteobacteria > Marinibacterium)
Derived from the reference map by orthology, which does not show that the pathway is active here.
Only part of this genome's gene assignments is listed here.

Reactions:
* Homogentisate => 4-Maleylacetoacetate. Homogentisate + Oxygen <=> 4-Maleylacetoacetate (R02519, EC 1.13.11.5). Catalysed by homogentisate 1,2-dioxygenase: hmgA (ACK3BB_05930).
* 3,4-Dihydroxyphenylethyleneglycol <=> 3,4-Dihydroxymandelaldehyde. 3,4-Dihydroxyphenylethyleneglycol + NAD+ <=> 3,4-Dihydroxymandelaldehyde + NADH + H+ (R04880, EC 1.1.1.1). Catalysed by S-(hydroxymethyl)glutathione dehydrogenase / alcohol dehydrogenase: ACK3BB_16015.

Name of this pathway: Tyrosine metabolism - Marinibacterium sp. SX1
KEGG pathway masx00350
Class: Metabolism > Amino acid metabolism
